Organism: Rattus norvegicus

Inferred computationally, by protein orthology, from the curated human pathway; names of forms and residue numbers follow that pathway's proteins.

Steps, following the curated links (steps without a link are placed after those that make their inputs):

(1) CDH11 associates with catenins
Inputs: 2 CDH11 + CTNNB1/JUP + 2 CTNND1
Outputs: CDH11:CTNND1:CTNNB1/JUP
Location: plasma membrane
Where:
  CTNNB1/JUP = any of CTNNB1, JUP
  CDH11:CTNND1:CTNNB1/JUP = any of CDH11:CTNND1:CTNNB1, CDH11:CTNND1:JUP
  CDH11:CTNND1:CTNNB1 = complex of CDH11, CTNNB1, CTNND1
  CDH11:CTNND1:JUP = complex of CDH11, JUP, CTNND1
Evidence (PubMed): 16525026, 14625392, 12604612, 25466890, 18514185, 10954412, 29110486, 14517306, 9700170
Leads to: step 2, step 4

(2) ANGPTL4 binds CDH11
Inputs: CDH11:CTNND1:CTNNB1 [plasma membrane] + Angptl4 [extracellular region]
Outputs: ANGPTL4(164-406):CDH11:CTNND1:CTNNB1 [plasma membrane]
Where:
  ANGPTL4(164-406):CDH11:CTNND1:CTNNB1 = complex of CDH11:CTNND1:CTNNB1, Angptl4
Evidence (PubMed): 28740178
Leads to: step 3

(3) CTNNB1 dissociates from CDH11 upon ANGPTL4 binding
Inputs: ANGPTL4(164-406):CDH11:CTNND1:CTNNB1 [plasma membrane]
Outputs: ANGPTL4(164-406):CDH11:CTNND1 [plasma membrane] + CTNNB1 [cytosol]
Where:
  ANGPTL4(164-406):CDH11:CTNND1 = complex of CDH11, Angptl4, CTNND1
Evidence (PubMed): 28740178

(4) AMOT-2 binds CDH11
Inputs: AMOT-2 [cytosol] + CDH11:CTNND1:CTNNB1 [plasma membrane]
Outputs: CDH11:CTNND1:CTNNB1:AMOT-2 [plasma membrane]
Where:
  CDH11:CTNND1:CTNNB1:AMOT-2 = complex of AMOT-2, CDH11:CTNND1:CTNNB1
Evidence (PubMed): 16430777, 25466890, 21481793, 29110486, 14730344

(5) Membrane-bound CDH11 is cleaved to produce secreted CDH11 isoform
Inputs: CDH11 [plasma membrane]
Outputs: CDH11(54-?) [extracellular region] + CDH11(?-796) [plasma membrane]
Catalyst: (ADAM33,ADAM19) [plasma membrane], metallopeptidase activity
Where:
  (ADAM33,ADAM19) = any of A0A8I5ZUZ5, ADAM19
Evidence (PubMed): 10320525, 25298404, 18946084

(6) ANGPTL4 binds to CDH11v
Inputs: Cdh11 [plasma membrane] + Angptl4 [extracellular region]
Outputs: ANGPTL4(164-406):CDH11v [plasma membrane]
Where:
  ANGPTL4(164-406):CDH11v = complex of Cdh11, Angptl4
Evidence (PubMed): 28740178

Participating genes (8): A0A8I5ZUZ5, Adam19, Amot, Angptl4, Cdh11, Ctnnb1, Ctnnd1, Jup

These steps make up the pathway: Regulation of CDH11 function
Reactome R-RNO-9762292

Part of: Regulation of CDH11 Expression and Function

Evidence (PubMed): 16525026, 14625392, 16430777, 10320525, 25466890, 21481793, 28740178, 29110486, 14730344